A KEGG organism pathway
Organism: Spinacia oleracea (spinach) (Eukaryotes > Plants > Eudicots > Goosefoot family)
Genes are placed on KEGG's reference pathway by orthology. The organism may not use every step.
Only part of this genome's gene assignments is listed here.

[Reactions]
* Delta1-Piperideine-2-carboxylate => L-Pipecolate. L-Pipecolate + NAD+ <=> Delta1-Piperideine-2-carboxylate + NADH + H+ (R02201, EC 1.5.1.1). Catalysed by 1-piperideine-2-carboxylate/1-pyrroline-2-carboxylate reductase [NAD(P)H]: 110784097.
* Delta1-Piperideine-2-carboxylate => L-Pipecolate. L-Pipecolate + NADP+ <=> Delta1-Piperideine-2-carboxylate + NADPH + H+ (R02203, EC 1.5.1.1). Catalysed by 1-piperideine-2-carboxylate/1-pyrroline-2-carboxylate reductase [NAD(P)H]: 110784097.
* Cadaverine => 5-Aminopentanal. Cadaverine + H2O + Oxygen <=> 5-Aminopentanal + Ammonia + Hydrogen peroxide (R06740, EC 1.4.3.21). Catalysed by primary-amine oxidase: 110792554, 110793123, 110795218, 110799282, 110799290.
* L-Phenylalanine <=> Phenylpyruvate. L-Phenylalanine + 2-Oxoglutarate <=> Phenylpyruvate + L-Glutamate (R00694, EC 2.6.1.1, 2.6.1.5, 2.6.1.9). Catalysed by aspartate aminotransferase, chloroplastic: 110798395; tyrosine aminotransferase: 110779131, 110782785, 110782786, 110791586; histidinol-phosphate aminotransferase: 110789957; aspartate aminotransferase, cytoplasmic: 110775134, 110801266; aspartate aminotransferase, mitochondrial: 110783747; bifunctional aspartate aminotransferase and glutamate/aspartate-prephenate aminotransferase: 110797171.
* N-Methylputrescine => 1-Methylpyrrolinium. N-Methylputrescine + Oxygen + H+ <=> 1-Methylpyrrolinium + Hydrogen peroxide + Ammonia (R04027, EC 1.4.3.21). Catalysed by primary-amine oxidase: 110792554, 110793123, 110795218, 110799282, 110799290.
* Tropinone => Tropine. Tropine + NADP+ <=> Tropinone + NADPH + H+ (R02832, EC 1.1.1.206). Catalysed by tropinone reductase I: 110785470, 110787675, 110787677, 110792829, 110793055, 110796504, 130459070.
* Links Nicotinate and N-Methylnicotinate. S-Adenosyl-L-methionine + Nicotinate <=> S-Adenosyl-L-homocysteine + N-Methylnicotinate (R01721, EC 2.1.1.7). Catalysed by nicotinate N-methyltransferase: 110788577.

The pathway described above: Tropane, piperidine and pyridine alkaloid biosynthesis - Spinacia oleracea (spinach)
KEGG pathway soe00960
Class: Metabolism > Biosynthesis of other secondary metabolites
